# Phosphotransferase system (PTS) - Vibrio sinaloensis
KEGG pathway vsi02060
Organism: Vibrio sinaloensis (Prokaryotes > Bacteria > other Gammaproteobacteria > Vibrio)
Projected from a reference pathway through KEGG orthologs, so not all of it need apply to this organism.
Only part of this genome's gene assignments is listed here.
Class: Environmental Information Processing > Membrane transport

Interactions and regulation (reference wiring, genes placed by orthology):
Key: -> activation, -| inhibition, => induced expression, =| repressed expression, --- binding, -+- dissociation, ..> indirect effect, -/- lost interaction, ... state change.
ptsI -> fruB (phosphorylation)
fruB -> fruA (phosphorylation)
D-Glucose is linked to the complex of crr + ptsG (relation type not given)
The complex of crr + ptsG is linked to D-Glucose 6-phosphate (relation type not given)
pfkB is linked to beta-D-Fructose 1,6-bisphosphate (relation type not given)
N-Acetyl-D-glucosamine is linked to nagE (relation type not given)
nagE is linked to N-Acetyl-D-glucosamine 6-phosphate (relation type not given)
Maltose/D-Glucose is linked to crr (relation type not given)
crr is linked to Maltose 6'-phosphate/D-Glucose 6-phosphate (relation type not given)
Sucrose is linked to MTO69_07790 [scrA] (relation type not given)
MTO69_07790 [scrA] is linked to Sucrose 6-phosphate (relation type not given)
Arbutin/Salicin/Cellobiose is linked to crr (relation type not given)
crr is linked to Arbutin 6-phosphate/Salicin 6-phosphate/6-Phospho-beta-D-glucosyl-(1,4)-D-glucose (relation type not given)
Nitrogen is linked to ptsN (relation type not given)
alpha,alpha-Trehalose is linked to the complex of treB + crr (relation type not given)
The complex of treB + crr is linked to alpha,alpha'-Trehalose 6-phosphate (relation type not given)
N-Acetylmuramate is linked to crr (relation type not given)
crr is linked to N-Acetylmuramic acid 6-phosphate (relation type not given)
Mannitol is linked to MTO69_11700 [mtlA] (relation type not given)
MTO69_11700 [mtlA] is linked to D-Mannitol 1-phosphate (relation type not given)

Genes:
pfkB (MTO69_07500): 1-phosphofructokinase [K00882; EC 2.7.1.56]
pfkB (MTO69_14245): 1-phosphofructokinase [K00882; EC 2.7.1.56]
MTO69_06505: alpha-glucoside-specific PTS transporter subunit IIBC [K02750; EC 2.7.1.208, 2.7.1.-]
MTO69_13695: alpha-glucoside-specific PTS transporter subunit IIBC [K02750; EC 2.7.1.208, 2.7.1.-]
fruA (MTO69_14250): PTS fructose transporter subunit IIBC [K02770; EC 2.7.1.202]
crr (MTO69_03480): PTS glucose transporter subunit IIA [K02777; EC 2.7.1.-]
ptsG (MTO69_00270): glucose-specific PTS transporter subunit IIBC [K02779; EC 2.7.1.199]
ptsG (MTO69_04665): PTS glucose transporter subunit IIBC [K02779; EC 2.7.1.199]
MTO69_11700: PTS mannitol transporter subunit IICBA [K02800; EC 2.7.1.197]
nagE (MTO69_09800): N-acetylglucosamine-specific PTS transporter subunit IIBC [K02804; EC 2.7.1.193]
ptsN (MTO69_12020): nitrogen PTS system EIIA component [K02806; EC 2.7.1.-]
MTO69_07790: sucrose-specific PTS transporter subunit IIBC [K02810; EC 2.7.1.211]
treB (MTO69_03330): PTS trehalose transporter subunit IIBC [K02819; EC 2.7.1.201]
ptsI (MTO69_03485): phosphoenolpyruvate-protein phosphotransferase PtsI [K08483; EC 2.7.3.9]
ptsP (MTO69_11060): phosphoenolpyruvate--protein phosphotransferase [K08484; EC 2.7.3.9]
fruB (MTO69_14240): fused PTS fructose transporter subunit IIA\/HPr protein [K11183; EC 2.7.1.202]
